Organism: Pan troglodytes

Ligands in cell-cell communication lists:
- NPY: listed by ConnectomeDB2025; inferred from the human pair; PMID 15966750, 8824284
- PPY: listed by ConnectomeDB2025; inferred from the human pair; PMID 8824284
- PYY: listed by ConnectomeDB2025; inferred from the human pair; PMID 12665544

Receptor: NPY5R